Organism: Croceicoccus marinus. Proteins placed by automatic annotation (unreviewed entries).

Sub-pathway: glutathione from L-cysteine and L-glutamate
Step 2 of 2: glutathione synthase (EC 6.3.2.3). Genes: gshB (A9D14_07785, A0A1Z1FBQ6)
  gamma-L-glutamyl-L-cysteine + glycine + ATP = glutathione + ADP + phosphate + H(+) [RHEA:13557]

Pathway: glutathione biosynthesis (sulfur metabolism) in Croceicoccus marinus.
